Organism: Clostridium perfringens ATCC 13124, genome GCF_000013285.1 (Clostridia); 1 of 12 orthologous groups of one pathway present.

- TadD, Flp/Tad pilus assembly pilotin TadD, contains TPR repeats (COG5010): CPF_RS10340 (WP_003460180.1, 365 aa)
Not found in this genome: CpaA (COG4960), CpaB (COG3745), CpaC (COG4964), CpaE (COG4963), CpaF (COG4962), Flp (COG3847), RcpB (COG6008), TadB (COG4965), TadC (COG2064), TadE (COG4961), TadF (COG6007)

Pathway or system: Flp/Tad pili.
